Organism: Thermococcus pacificus. Proteins placed by automatic annotation (unreviewed entries).

Sub-pathway: spermidine from putrescine
Step 1 of 1: spermidine synthase (EC 2.5.1.16). Genes: speE (A3L08_00425, A0A218P539)
  S-adenosyl 3-(methylsulfanyl)propylamine + putrescine = S-methyl-5'-thioadenosine + spermidine + H(+) [RHEA:12721]

Pathway: spermidine biosynthesis (amine and polyamine biosynthesis) in Thermococcus pacificus.
